O-Antigen nucleotide sugar biosynthesis - Ovis aries (sheep)
KEGG pathway oas00541
Organism: Ovis aries (sheep) (Eukaryotes > Animals > Mammals > Artiodactyla)
Derived from the reference map by orthology, which does not show that the pathway is active here.
Class: Metabolism > Glycan biosynthesis and metabolism

CMP-Neu5Ac/Neu5Gc biosynthesis, animals, UDP-GlcNAc => CMP-Neu5Ac => CMP-Neu5Gc (module M00955, complete in this genome):
1) UDP-N-acetyl-alpha-D-glucosamine => N-Acetyl-D-mannosamine. UDP-N-acetyl-alpha-D-glucosamine + H2O <=> N-Acetyl-D-mannosamine + UDP (R00414, EC 3.2.1.183). Catalysed by bifunctional UDP-N-acetylglucosamine 2-epimerase / N-acetylmannosamine kinase: GNE (101110735).
2) N-Acetyl-D-mannosamine => N-Acetyl-D-mannosamine 6-phosphate. ATP + N-Acetyl-D-mannosamine <=> ADP + N-Acetyl-D-mannosamine 6-phosphate (R02705, EC 2.7.1.60). Catalysed by bifunctional UDP-N-acetylglucosamine 2-epimerase / N-acetylmannosamine kinase: GNE.
3) N-Acetyl-D-mannosamine 6-phosphate <=> N-Acetylneuraminate 9-phosphate. N-Acetylneuraminate 9-phosphate + Orthophosphate <=> N-Acetyl-D-mannosamine 6-phosphate + Phosphoenolpyruvate + H2O (R04435, EC 2.5.1.56, 2.5.1.57). Catalysed by sialic acid synthase: NANS (101104048).
4) N-Acetylneuraminate 9-phosphate => N-Acetylneuraminate. N-Acetylneuraminate 9-phosphate + H2O <=> N-Acetylneuraminate + Orthophosphate (R01805, EC 3.1.3.29). Catalysed by N-acylneuraminate-9-phosphatase: NANP (114117547).
5) N-Acetylneuraminate <=> CMP-N-acetylneuraminate. CTP + N-Acetylneuraminate <=> Diphosphate + CMP-N-acetylneuraminate (R01117, EC 2.7.7.43). Catalysed by N-acylneuraminate/3-deoxy-D-glycero-D-galacto-nononate cytidylyltransferase: CMAS (101115615).
6) CMP-N-acetylneuraminate => CMP-N-glycoloylneuraminate. CMP-N-acetylneuraminate + 2 Ferrocytochrome b5 + Oxygen + 2 H+ <=> CMP-N-glycoloylneuraminate + 2 Ferricytochrome b5 + H2O (R01115, EC 1.14.18.2). Catalysed by CMP-N-acetylneuraminate monooxygenase: 101106806.

GDP-L-Fuc biosynthesis, GDP-Man => GDP-L-Fuc (module M01016, complete in this genome):
1) GDP-mannose => GDP-4-dehydro-6-deoxy-D-mannose. GDP-mannose <=> GDP-4-dehydro-6-deoxy-D-mannose + H2O (R00888, EC 4.2.1.47). Catalysed by GDPmannose 4,6-dehydratase: GMDS (101101931).
2) GDP-4-dehydro-6-deoxy-D-mannose => GDP-L-fucose. GDP-L-fucose + NADP+ <=> GDP-4-dehydro-6-deoxy-D-mannose + NADPH + H+ (R05692, EC 1.1.1.271). Catalysed by GDP-L-fucose synthase: GFUS (101114115).

Further reactions:
- UDP-glucose => UDP-glucuronate. UDP-glucose + H2O + 2 NAD+ <=> UDP-glucuronate + 2 NADH + 2 H+ (R00286, EC 1.1.1.22). Catalysed by UDPglucose 6-dehydrogenase: UGDH (101114271).
- dTDP-glucose => dTDP-4-oxo-6-deoxy-D-glucose. dTDP-glucose <=> dTDP-4-oxo-6-deoxy-D-glucose + H2O (R06513, EC 4.2.1.46). Catalysed by dTDP-glucose 4,6-dehydratase: TGDS (101107366).
- D-Mannose 6-phosphate => 3-Deoxy-D-glycero-D-galacto-non-2-ulopyranosonate 9-phosphate. Phosphoenolpyruvate + D-Mannose 6-phosphate + H2O <=> 3-Deoxy-D-glycero-D-galacto-non-2-ulopyranosonate 9-phosphate + Orthophosphate (R11439, EC 2.5.1.132). Catalysed by sialic acid synthase: NANS.
- 3-Deoxy-D-glycero-D-galacto-non-2-ulopyranosonate => CMP-3-deoxy-D-glycero-D-galacto-non-2-ulopyranosonate. CTP + 3-Deoxy-D-glycero-D-galacto-non-2-ulopyranosonate <=> Diphosphate + CMP-3-deoxy-D-glycero-D-galacto-non-2-ulopyranosonate (R11441, EC 2.7.7.92). Catalysed by N-acylneuraminate/3-deoxy-D-glycero-D-galacto-nononate cytidylyltransferase: CMAS.
- D-Mannose 1-phosphate <=> GDP-mannose. GTP + D-Mannose 1-phosphate <=> Diphosphate + GDP-mannose (R00885, EC 2.7.7.13). Catalysed by mannose-1-phosphate guanylyltransferase: GMPPB (101102764), GMPPA (101117823).
- Ferrocytochrome b5 + N-Acetylneuraminate => Ferricytochrome b5 + N-Glycoloyl-neuraminate. N-Acetylneuraminate + 2 Ferrocytochrome b5 + Oxygen + 2 H+ <=> N-Glycoloyl-neuraminate + 2 Ferricytochrome b5 + H2O (R01803, EC 1.14.18.2). Catalysed by CMP-N-acetylneuraminate monooxygenase: 101106806.
- N-Glycoloyl-neuraminate <=> CMP-N-glycoloylneuraminate. CTP + N-Glycoloyl-neuraminate <=> Diphosphate + CMP-N-glycoloylneuraminate (R04215, EC 2.7.7.43). Catalysed by N-acylneuraminate/3-deoxy-D-glycero-D-galacto-nononate cytidylyltransferase: CMAS.
- Ferricytochrome b5 => Ferrocytochrome b5. NADH + 2 Ferricytochrome b5 <=> NAD+ + 2 Ferrocytochrome b5 + H+ (R00100, EC 1.6.2.2). Catalysed by cytochrome-b5 reductase: 101106282, 101106419, 101109820, 101117851, CYB5R5 (101121639), 101122662.
- N-Acetylneuraminate => N-Acetyl-D-mannosamine. N-Acetylneuraminate <=> N-Acetyl-D-mannosamine + Pyruvate (R01811, EC 4.1.3.3). Catalysed by N-acetylneuraminate lyase: NPL (101104513), 114118360.
- D-Glucose 1-phosphate <=> UDP-glucose. UTP + D-Glucose 1-phosphate <=> Diphosphate + UDP-glucose (R00289, EC 2.7.7.9). Catalysed by UTP--glucose-1-phosphate uridylyltransferase: UGP2 (101115777).
- N-Acetyl-alpha-D-glucosamine 1-phosphate => UDP-N-acetyl-alpha-D-glucosamine. UTP + N-Acetyl-alpha-D-glucosamine 1-phosphate <=> Diphosphate + UDP-N-acetyl-alpha-D-glucosamine (R00416, EC 2.7.7.23). Catalysed by UDP-N-acetylglucosamine/UDP-N-acetylgalactosamine diphosphorylase: UAP1 (101109315), UAP1L1 (105606002).

Modules complete in this genome:
- CMP-Neu5Ac/Neu5Gc biosynthesis, animals, UDP-GlcNAc => CMP-Neu5Ac => CMP-Neu5Gc (M00955)
- GDP-L-Fuc biosynthesis, GDP-Man => GDP-L-Fuc (M01016)
